A KEGG organism pathway
Organism: Chimaeribacter arupi (Prokaryotes > Bacteria > Enterobacteria > Chimaeribacter)
Projected from a reference pathway through KEGG orthologs, so not all of it need apply to this organism.

Reaction sequence 1:
1) Pyruvate + Thiamin diphosphate => 2-(alpha-Hydroxyethyl)thiamine diphosphate. Pyruvate + Thiamin diphosphate <=> 2-(alpha-Hydroxyethyl)thiamine diphosphate + CO2 (R00014, EC 1.2.4.1). Catalysed by pyruvate dehydrogenase E1 component: aceE (P0E69_16500).
2) 2-(alpha-Hydroxyethyl)thiamine diphosphate + Enzyme N6-(lipoyl)lysine <=> [Dihydrolipoyllysine-residue acetyltransferase] S-acetyldihydrolipoyllysine + Thiamin diphosphate (R03270, EC 1.2.4.1). Catalysed by pyruvate dehydrogenase E1 component: aceE.
3) [Dihydrolipoyllysine-residue acetyltransferase] S-acetyldihydrolipoyllysine => Acetyl-CoA + Enzyme N6-(dihydrolipoyl)lysine. Acetyl-CoA + Enzyme N6-(dihydrolipoyl)lysine <=> CoA + [Dihydrolipoyllysine-residue acetyltransferase] S-acetyldihydrolipoyllysine (R02569, EC 2.3.1.12). Catalysed by pyruvate dehydrogenase E2 component (dihydrolipoyllysine-residue acetyltransferase): aceF (P0E69_16495).
  Alternative to steps 1-3: Pyruvate => Acetyl-CoA. Pyruvate + CoA + NAD+ <=> Acetyl-CoA + CO2 + NADH + H+ (R00209, EC 1.2.1.104). Catalysed by pyruvate dehydrogenase E1 component: aceE; dihydrolipoyl dehydrogenase: lpdA (P0E69_16490), P0E69_19255; pyruvate dehydrogenase E2 component (dihydrolipoyllysine-residue acetyltransferase): aceF.
4) Enzyme N6-(dihydrolipoyl)lysine <=> Enzyme N6-(lipoyl)lysine. Enzyme N6-(dihydrolipoyl)lysine + NAD+ <=> Enzyme N6-(lipoyl)lysine + NADH + H+ (R07618, EC 1.8.1.4). Catalysed by dihydrolipoyl dehydrogenase: lpdA, P0E69_19255.

Reaction sequence 2:
1) Octanoyl-[acp] => [Lipoyl-carrier protein E2]-N6-octanoyl-L-lysine. Octanoyl-[acp] + Lipoyl-carrier protein E2 <=> [Lipoyl-carrier protein E2]-N6-octanoyl-L-lysine + Acyl-carrier protein (R12427, EC 2.3.1.181). Catalysed by lipoyl(octanoyl) transferase: lipB (P0E69_14560).
2) [Lipoyl-carrier protein E2]-N6-octanoyl-L-lysine => Enzyme N6-(dihydrolipoyl)lysine. [Lipoyl-carrier protein E2]-N6-octanoyl-L-lysine + [Fe-S] cluster scaffold protein carrying a [4Fe-4S]2+ cluster + 2 S-Adenosyl-L-methionine + 2 Reduced [2Fe-2S] ferredoxin + 8 H+ <=> Enzyme N6-(dihydrolipoyl)lysine + [Fe-S] cluster scaffold protein + 2 Hydrogen sulfide + 4 Fe2+ + 2 L-Methionine + 2 5'-Deoxyadenosine + 2 Oxidized [2Fe-2S] ferredoxin (R12423, EC 2.8.1.8). Catalysed by lipoyl synthase: lipA (P0E69_14570).
3) From the substrate of step 1: Octanoyl-[acp] => [Glycine cleavage system H]-N6-octanoyl-L-lysine. Octanoyl-[acp] + Glycine cleavage system H <=> [Glycine cleavage system H]-N6-octanoyl-L-lysine + Acyl-carrier protein (R12428, EC 2.3.1.181). Catalysed by lipoyl(octanoyl) transferase: lipB.
4) [Glycine cleavage system H]-N6-octanoyl-L-lysine => Dihydrolipoylprotein. [Glycine cleavage system H]-N6-octanoyl-L-lysine + [Fe-S] cluster scaffold protein carrying a [4Fe-4S]2+ cluster + 2 S-Adenosyl-L-methionine + 2 Reduced [2Fe-2S] ferredoxin + 8 H+ <=> Dihydrolipoylprotein + [Fe-S] cluster scaffold protein + 2 Hydrogen sulfide + 4 Fe2+ + 2 L-Methionine + 2 5'-Deoxyadenosine + 2 Oxidized [2Fe-2S] ferredoxin (R12424, EC 2.8.1.8). Catalysed by lipoyl synthase: lipA.

Reaction sequence 3:
1) Glycine + Lipoylprotein <=> [Protein]-S8-aminomethyldihydrolipoyllysine + CO2 (R03425, EC 1.4.4.2). Catalysed by glycine cleavage system P protein (glycine dehydrogenase): gcvP (P0E69_03800).
2) [Protein]-S8-aminomethyldihydrolipoyllysine + Tetrahydrofolate <=> Dihydrolipoylprotein + 5,10-Methylenetetrahydrofolate + Ammonia (R04125, EC 2.1.2.10). Catalysed by glycine cleavage system T protein (aminomethyltransferase): gcvT (P0E69_03790).
3) Dihydrolipoylprotein <=> Lipoylprotein. Dihydrolipoylprotein + NAD+ <=> Lipoylprotein + NADH + H+ (R03815, EC 1.8.1.4). Catalysed by dihydrolipoyl dehydrogenase: lpdA, P0E69_19255.
4) From the substrate of step 2: Glycine + Tetrahydrofolate => Ammonia + 5,10-Methylenetetrahydrofolate. Glycine + Tetrahydrofolate + NAD+ <=> 5,10-Methylenetetrahydrofolate + Ammonia + CO2 + NADH + H+ (R01221, EC 1.4.1.27). Catalysed by glycine cleavage system P protein (glycine dehydrogenase): gcvP; dihydrolipoyl dehydrogenase: lpdA, P0E69_19255; glycine cleavage system T protein (aminomethyltransferase): gcvT; glycine cleavage system H protein: gcvH (P0E69_03795).

Further reactions:
  2-Oxoglutarate + Thiamin diphosphate => 3-Carboxy-1-hydroxypropyl-ThPP. 2-Oxoglutarate + Thiamin diphosphate <=> 3-Carboxy-1-hydroxypropyl-ThPP + CO2 (R00621, EC 1.2.4.2). Catalysed by 2-oxoglutarate dehydrogenase E1 component: sucA (P0E69_14165).
  3-Carboxy-1-hydroxypropyl-ThPP + Enzyme N6-(lipoyl)lysine <=> [Dihydrolipoyllysine-residue succinyltransferase] S-succinyldihydrolipoyllysine + Thiamin diphosphate (R03316, EC 1.2.4.2). Catalysed by 2-oxoglutarate dehydrogenase E1 component: sucA.
  [Dihydrolipoyllysine-residue succinyltransferase] S-glutaryldihydrolipoyllysine => Enzyme N6-(dihydrolipoyl)lysine + Glutaryl-CoA. Glutaryl-CoA + Enzyme N6-(dihydrolipoyl)lysine <=> CoA + [Dihydrolipoyllysine-residue succinyltransferase] S-glutaryldihydrolipoyllysine (R02571, EC 2.3.1.61). Catalysed by 2-oxoglutarate dehydrogenase E2 component (dihydrolipoamide succinyltransferase): odhB (P0E69_14160).
  [Dihydrolipoyllysine-residue succinyltransferase] S-succinyldihydrolipoyllysine => Succinyl-CoA + Enzyme N6-(dihydrolipoyl)lysine. Succinyl-CoA + Enzyme N6-(dihydrolipoyl)lysine <=> CoA + [Dihydrolipoyllysine-residue succinyltransferase] S-succinyldihydrolipoyllysine (R02570, EC 2.3.1.61). Catalysed by 2-oxoglutarate dehydrogenase E2 component (dihydrolipoamide succinyltransferase): odhB.
  (R)-Lipoate => Lipoyl-AMP. ATP + (R)-Lipoate <=> Diphosphate + Lipoyl-AMP (R07770, EC 6.3.1.20). Catalysed by lipoate---protein ligase: P0E69_11650.
  Octanoic acid => [Lipoyl-carrier protein E2]-N6-octanoyl-L-lysine. ATP + Octanoic acid + Lipoyl-carrier protein E2 <=> [Lipoyl-carrier protein E2]-N6-octanoyl-L-lysine + AMP + Diphosphate (R12429, EC 6.3.1.20). Catalysed by lipoate---protein ligase: P0E69_11650.
  (R)-Lipoate => Lipoylprotein. ATP + (R)-Lipoate + Glycine cleavage system H <=> Lipoylprotein + AMP + Diphosphate (R12433, EC 6.3.1.20). Catalysed by lipoate---protein ligase: P0E69_11650.
  Dihydrolipoate => Dihydrolipoyl-AMP. ATP + Dihydrolipoate <=> Dihydrolipoyl-AMP + Diphosphate (R12434). Catalysed by lipoate---protein ligase: P0E69_11650.
  (R)-Lipoate => Enzyme N6-(lipoyl)lysine. ATP + (R)-Lipoate + Lipoyl-carrier protein E2 <=> Enzyme N6-(lipoyl)lysine + AMP + Diphosphate (R12449, EC 6.3.1.20). Catalysed by lipoate---protein ligase: P0E69_11650.

The pathway described above: Lipoic acid metabolism - Chimaeribacter arupi
KEGG pathway caru00785
Class: Metabolism > Metabolism of cofactors and vitamins

Modules complete in this genome:
  Glycine cleavage system (M00621)
  Pyruvate oxidation, pyruvate => acetyl-CoA (M00307)
  Lipoic acid biosynthesis, plants and bacteria, octanoyl-ACP => dihydrolipoyl-E2/H (M00881)
